Pathway: Phenylalanine metabolism - Legionella lytica
KEGG pathway lly00360
Organism: Legionella lytica (Prokaryotes > Bacteria > other Gammaproteobacteria > Legionella)
Genes are placed on KEGG's reference pathway by orthology. The organism may not use every step.
Class: Metabolism > Amino acid metabolism

[Reactions]
  4-Hydroxy-2-oxopentanoate => Acetaldehyde. Acetaldehyde + Pyruvate <=> 4-Hydroxy-2-oxopentanoate (R00750, EC 4.1.3.39). Catalysed by 4-hydroxy 2-oxovalerate aldolase: J2N86_03100.
  Phenylpyruvate <=> L-Phenylalanine. L-Phenylalanine + 2-Oxoglutarate <=> Phenylpyruvate + L-Glutamate (R00694, EC 2.6.1.1, 2.6.1.9). Catalysed by aspartate aminotransferase: J2N86_13155; histidinol-phosphate aminotransferase: hisC (J2N86_10020), J2N86_10660.
  Phenylpyruvate => 2-Hydroxyphenylacetate. Phenylpyruvate + Oxygen <=> 2-Hydroxyphenylacetate + CO2 (R01372, EC 1.13.11.27). Catalysed by 4-hydroxyphenylpyruvate dioxygenase: hppD (J2N86_04640).
  L-Phenylalanine => L-Tyrosine. Tetrahydrobiopterin + L-Phenylalanine + Oxygen <=> Dihydrobiopterin + L-Tyrosine + H2O (R01795, EC 1.14.16.1). Catalysed by phenylalanine-4-hydroxylase: J2N86_02620.
